Protoheme biosynthesis in Aurantiacibacter aquimixticola

Class: Porphyrin-containing compound metabolism. Proteins placed by automatic annotation (unreviewed entries).

Sub-pathway: protoheme from protoporphyrin-IX
Step 1 of 1: protoporphyrin ferrochelatase (EC 4.98.1.1); coproporphyrin ferrochelatase (EC 4.99.1.9). Genes: hemH (D6201_10925, A0A419RX69)
  heme b + 2 H(+) = protoporphyrin IX + Fe(2+) [RHEA:22584]
  Fe-coproporphyrin III + 2 H(+) = coproporphyrin III + Fe(2+) [RHEA:49572]
